# Nicotine addiction - Tupaia chinensis (Chinese tree shrew)
KEGG pathway tup05033
Organism: Tupaia chinensis (Chinese tree shrew) (Eukaryotes > Animals > Mammals > Scandentia)
Derived from the reference map by orthology, which does not show that the pathway is active here.
Class: Human Diseases > Substance dependence

[Interactions and regulation (reference wiring, genes placed by orthology)]
- Acetylcholine activates CHRNA6.
- Nicotine binds CHRNA6.
- 4-Aminobutanoate activates GABRA5 group (GABRA5, GABRA2, GABRA4, GABRA1, GABRA6, GABRA3, GABRB3, GABRB1, GABRB2, GABRG3, GABRG1, GABRG2, GABRD, GABRE, GABRQ, GABRP, GABRR3, GABRR2, GABRR1).
- Acetylcholine activates CHRNA4/CHRNB2.
- Nicotine binds CHRNA4/CHRNB2.
- Acetylcholine activates CHRNA7.
- Nicotine activates CHRNA7.
- L-Glutamate activates GRIN1 group (GRIN1, GRIN2A, GRIN2B, GRIN2C, GRIN2D, GRIN3A, GRIN3B) and GRIA1 group (GRIA1, GRIA2, GRIA4, 102479432 [GRIA3]).

[Genes]
- CACNA1A (102473903): calcium voltage-gated channel subunit alpha1 A [K04344]
- CHRNA4 (102468888): cholinergic receptor nicotinic alpha 4 subunit [K04806]
- CHRNA6 (102497736): cholinergic receptor nicotinic alpha 6 subunit [K04808]
- CHRNA7 (102493539): cholinergic receptor nicotinic alpha 7 subunit [K04809]
- CHRNB2 (102484767): cholinergic receptor nicotinic beta 2 subunit [K04813]
- CACNA1B (102498317): calcium voltage-gated channel subunit alpha1 B [K04849]
- GABRA5 (102476203): gamma-aminobutyric acid type A receptor alpha5 subunit [K05175]
- GABRA2 (102477265): gamma-aminobutyric acid type A receptor alpha2 subunit [K05175]
- GABRA4 (102488587): gamma-aminobutyric acid receptor subunit alpha-4 [K05175]
- GABRA1 (102493112): gamma-aminobutyric acid type A receptor alpha1 subunit [K05175]
- GABRA6 (102493517): gamma-aminobutyric acid type A receptor alpha6 subunit [K05175]
- GABRA3 (102502679): gamma-aminobutyric acid type A receptor alpha3 subunit [K05175]
- GABRB3 (102474954): gamma-aminobutyric acid type A receptor beta3 subunit [K05181]
- GABRB1 (102490672): gamma-aminobutyric acid type A receptor beta1 subunit [K05181]
- GABRB2 (102493934): gamma-aminobutyric acid type A receptor beta2 subunit [K05181]
- GABRD (102502900): gamma-aminobutyric acid type A receptor delta subunit [K05184]
- GABRE (102501835): gamma-aminobutyric acid type A receptor epsilon subunit [K05185]
- GABRG3 (102476881): gamma-aminobutyric acid type A receptor gamma3 subunit [K05186]
- GABRG1 (102481514): gamma-aminobutyric acid type A receptor gamma1 subunit [K05186]
- GABRG2 (102492401): gamma-aminobutyric acid type A receptor gamma2 subunit [K05186]
- GABRP (102497792): gamma-aminobutyric acid type A receptor pi subunit [K05189]
- GABRR3 (102474285): gamma-aminobutyric acid type A receptor rho3 subunit [K05190]
- GABRR2 (102490644): gamma-aminobutyric acid type A receptor rho2 subunit [K05190]
- GABRR1 (102496738): gamma-aminobutyric acid receptor subunit rho-1 [K05190]
- GABRQ (102469736): gamma-aminobutyric acid type A receptor theta subunit [K05192]
- GRIA1 (102477050): glutamate ionotropic receptor AMPA type subunit 1 [K05197]
- GRIA2 (102480104): glutamate ionotropic receptor AMPA type subunit 2 [K05198]
- 102479432: glutamate receptor 3-like [K05199]
- GRIA4 (102491582): glutamate ionotropic receptor AMPA type subunit 4 [K05200]
- GRIN1 (102469683): glutamate ionotropic receptor NMDA type subunit 1 [K05208]
- GRIN2A (102487925): glutamate ionotropic receptor NMDA type subunit 2A [K05209]
- GRIN2B (102487806): glutamate ionotropic receptor NMDA type subunit 2B [K05210]
- GRIN2C (102479118): glutamate ionotropic receptor NMDA type subunit 2C [K05211]
- GRIN2D (102498157): glutamate ionotropic receptor NMDA type subunit 2D [K05212]
- GRIN3A (102478830): glutamate ionotropic receptor NMDA type subunit 3A [K05213]
- GRIN3B (102499931): glutamate ionotropic receptor NMDA type subunit 3B [K05214]
- SLC17A8 (102480900): solute carrier family 17 member 8 [K12302]
- SLC17A7 (102489837): solute carrier family 17 member 7 [K12302]
- SLC17A6 (102496224): solute carrier family 17 member 6 [K12302]
- SLC32A1 (102501347): solute carrier family 32 member 1 [K15015]
